EMBL GEMs Pseudoxanthomonas indica P15: Energy Metabolism
Organism: Pseudoxanthomonas indica P15
3 reactions and 1 gene.
The model file names no subsystems; reactions are grouped by the subsystem or pathway that their identifiers have in BiGG, VMH, KEGG or MetaCyc, so a group may be only a fragment of its pathway.

1. Cytochrome-c oxidase (2 protons translocated) periplasm, EC 1.9.3.1
   4 H+ [cytosol] + 0.5 O2 [cytosol] + 2 Ferrocytochrome C [cytosol] → H2O [cytosol] + 2 H+ [periplasm] + 2 Ferricytochrome c [cytosol]

2. Cytochrome b Cytochrome c electron transfer
   Ferrocytochrome c C42H53FeN8O6S2 + Ferricytochrome c ⇌ Ferricytochrome b + Ferrocytochrome C  (cytosol)
   Genes: WP_079724393.1

3. Cytochrome b Menaquinone oxidoreductase
   Menaquinol 8 [cytosol] + 2 Ferricytochrome b [cytosol] → Menaquinone 8 [cytosol] + 2 H+ [periplasm] + 2 Ferrocytochrome c C42H53FeN8O6S2 [cytosol]